Organism: Cladophialophora carrionii. Proteins placed by automatic annotation (unreviewed entries).

Sub-pathway: N(2)-formyl-N(1)-(5-phospho-D-ribosyl)glycinamide from N(1)-(5-phospho-D-ribosyl)glycinamide (10-formyl THF route)
Step 1 of 1: phosphoribosylglycinamide formyltransferase 1 (EC 2.1.2.2). Genes: ade5 (CLCR_02086, A0A1C1CDM2)
  N(1)-(5-phospho-beta-D-ribosyl)glycinamide + (6R)-10-formyltetrahydrofolate = N(2)-formyl-N(1)-(5-phospho-beta-D-ribosyl)glycinamide + (6S)-5,6,7,8-tetrahydrofolate + H(+) [RHEA:15053]

Sub-pathway: 5-amino-1-(5-phospho-D-ribosyl)imidazole from N(2)-formyl-N(1)-(5-phospho-D-ribosyl)glycinamide
Step 1 of 2: phosphoribosylformylglycinamidine synthase (EC 6.3.5.3). Genes: ADE6 (CLCR_09449, A0A1C1CVD1)
  N(2)-formyl-N(1)-(5-phospho-beta-D-ribosyl)glycinamide + L-glutamine + ATP + H2O = 2-formamido-N(1)-(5-O-phospho-beta-D-ribosyl)acetamidine + L-glutamate + ADP + phosphate + H(+) [RHEA:17129]
Step 2 of 2: phosphoribosylformylglycinamidine cyclo-ligase (EC 6.3.3.1); phosphoribosylamine--glycine ligase (EC 6.3.4.13). Genes: ade1 (CLCR_02777, A0A1C1D209)
  2-formamido-N(1)-(5-O-phospho-beta-D-ribosyl)acetamidine + ATP = 5-amino-1-(5-phospho-beta-D-ribosyl)imidazole + ADP + phosphate + H(+) [RHEA:23032]
  5-phospho-beta-D-ribosylamine + glycine + ATP = N(1)-(5-phospho-beta-D-ribosyl)glycinamide + ADP + phosphate + H(+) [RHEA:17453]

Sub-pathway: 5-amino-1-(5-phospho-D-ribosyl)imidazole-4-carboxylate from 5-amino-1-(5-phospho-D-ribosyl)imidazole (carboxylase route)
Step 1 of 1: phosphoribosylaminoimidazole carboxylase (EC 4.1.1.21). Genes: ADE2 (CLCR_01130, A0A1C1CCT4)
  5-amino-1-(5-phospho-D-ribosyl)imidazole-4-carboxylate + H(+) = 5-amino-1-(5-phospho-beta-D-ribosyl)imidazole + CO2 [RHEA:10792]

Sub-pathway: 5-amino-1-(5-phospho-D-ribosyl)imidazole-4-carboxamide from 5-amino-1-(5-phospho-D-ribosyl)imidazole-4-carboxylate
Step 2 of 2: adenylosuccinate lyase (EC 4.3.2.2). Genes: ADE13 (CLCR_10146, A0A1C1CYS3)
  (2S)-2-[5-amino-1-(5-phospho-beta-D-ribosyl)imidazole-4-carboxamido]succinate = 5-amino-1-(5-phospho-beta-D-ribosyl)imidazole-4-carboxamide + fumarate [RHEA:23920]
  N(6)-(1,2-dicarboxyethyl)-AMP = fumarate + AMP [RHEA:16853]

Not placed at a step:
Other members. Genes: ADE1 (CLCR_04251, A0A1C1CJF2), ADE4 (CLCR_06935, A0A1C1CPV8), ADE17 (CLCR_00821, A0A1C1D0X1)

Pathway: IMP biosynthesis via de novo pathway (purine metabolism) in Cladophialophora carrionii.
